Glyoxylate and dicarboxylate metabolism in unclassified Oribacterium (metagenomic species pangenome msp_0995)
Subsystem of Gut microbiome atlas model msp_0995, a genome-scale metabolic model of unclassified Oribacterium (metagenomic species pangenome msp_0995). It holds 9 reactions.
The model file names no subsystems; reactions are grouped by the subsystem or pathway that their identifiers have in BiGG, VMH, KEGG or MetaCyc, so a group may be only a fragment of its pathway.

- Tartrate => H2O + Oxaloacetate in the cytosol. (R,R)-Tartrate hydro-lyase (EC 4.2.1.32, 4.2.1.81), no gene assigned.
- 4-Hydroxy-2-oxoglutarate => Pyruvate + Glyoxalate in the cytosol. 4-Hydroxy-2-oxoglutarate glyoxylate-lyase (EC 4.1.3.16, 4.1.1.3, 4.1.2.14), no gene assigned.
- NADH + Glyoxalate + H+ => NAD + Glycolate in the cytosol. Glycolate:NAD+ oxidoreductase (EC 1.1.1.26, 1.1.1.29), no gene assigned.
- NAD + Formate => NADH + CO2 in the cytosol. Formate:NAD+ oxidoreductase (EC 1.2.1.2), no gene assigned.
- H2O + 2-Phosphoglycolate => Phosphate + H+ + Glycolate in the cytosol. 2-Phosphoglycolate phosphohydrolase (EC 3.1.3.18), no gene assigned.
- NADH + H+ + Tartronate semialdehyde => NAD + Glycerate in the cytosol. (R)-Glycerate:NAD+ oxidoreductase (EC 1.1.1.60), no gene assigned.
- NADPH + H+ + Tartronate semialdehyde => NADP + Glycerate in the cytosol. (R)-Glycerate:NADP+ oxidoreductase (EC 1.1.1.60), no gene assigned.
- NAD + 1,2-Ethanediol <=> NADH + H+ + Glycolaldehyde in the cytosol. Glycol:NAD+ oxidoreductase (EC 1.1.1.77), no gene assigned.
- 2-Oxoglutarate + L-Glutamine + 2 H+ + 2 Reducedferredoxin => 2 L-Glutamate + 2 Oxidizedferredoxin in the cytosol. L-Glutamate:ferredoxin oxidoreductase (transaminating) (EC 1.4.7.1), no gene assigned.